Reactions with no subsystem in Xanthomonas phaseoli pv. manihotis str. CIO151 (part 1 of 3)
Subsystem of Xam_BiGG_minimal_media (davidoctaviobotero/Xpm_metabolic_model), a genome-scale metabolic model of Xanthomonas phaseoli pv. manihotis str. CIO151. It holds 698 reactions and 428 genes.

- Acetoacetyl-CoA + CoA <-> 2 Acetyl-CoA in the cytosol. ACACT1, encoded by (1185660.4.peg.1581 or 1185660.4.peg.193 or 1185660.4.peg.2235) or (1185660.4.peg.2235 or 1185660.4.peg.709 or 1185660.4.peg.193 or 1185660.4.peg.1581).
- Oxaloacetate + Acetyl-CoA <-> Pyruvate + Malonyl CoA C24H33N7O19P3S in the cytosol. MNXR14578, encoded by 1185660.4.peg.3128.
- CoA + MNXM4735 <-> Anthranilate + Malonyl CoA C24H33N7O19P3S in the cytosol. MNXR8203, encoded by 1185660.4.peg.1287.
- MNXM4718 + Diphosphate <-> Anthranilate + ATP C10H12N5O13P3 in the cytosol. MNXR8328, encoded by 1185660.4.peg.1286.
- NADP+ + CoA + Malonate semialdehyde <-> Malonyl CoA C24H33N7O19P3S + NADPH + H+ in the cytosol. MNXR8994, encoded by 1185660.4.peg.2630.
- L-3-Amino-isobutanoate + Pyruvate <-> mmsa + L-Alanine in the cytosol. MNXR6030, encoded by 1185660.4.peg.2108 or 1185660.4.peg.2124.
- 0.0761465 L-Cysteine + 35.5403 H2O + 0.00309647 Menaquinone 8 + 0.00309647 Co2+ + 0.00309647 Fe2+ + 0.219088 L-Glutamate + 0.120677 L-Tyrosine + 0.246697 L-Arginine + 0.0908319 UTP C9H11N2O15P3 + 0.00309647 Thiamine diphosphate + 0.241799 L-Isoleucine + 0.0841036 CTP C9H12N3O14P3 + 0.00309647 Pyridoxal 5'-phosphate + 0.00309647 Manganese + 0.00309647 Magnesium + 0.0472019 L-Tryptophan + 0.00309647 Riboflavin C17H20N4O6 + 0.00309647 Spermidine + 0.010648 Phosphatidylglycerol (dioctadecanoyl, n-C18:0) + 40.1102 ATP C10H12N5O13P3 + 0.00309647 Siroheme C42H36FeN4O16 + 0.0160207 DATP C10H12N5O12P3 + RNA c + 0.184355 L-Proline + 0.179456 L-Serine + 0.200831 L-Asparagine + 0.00309647 Sulfate + protein + 0.010648 MNXM6175 + 0.00309647 CoA + 0.00309647 5,6,7,8-Tetrahydrofolate + 0.00309647 NAD+ + 0.00309647 Iron (Fe3+) + 0.211073 L-Threonine + 0.352233 L-Valine + 0.50987 Glycine + 0.00309647 Ubiquinone-8 + 0.375389 L-Leucine + 0.285438 L-Lysine + 0.0250106 MNXM7630 + 0.154519 L-Phenylalanine + 0.00309647 Adenosylcobalamin + 0.0250106 Di trans poly cis Undecaprenyl diphosphate C55H89O7P2 + 0.427934 L-Alanine + 0.00309647 10-Formyltetrahydrofolate + 0.010648 MNXM7294 + 0.00309647 Calcium + 0.010648 Phosphatidylethanolamine (dioctadecanoyl, n-C18:0) + 0.010648 MNXM5124 + 0.00309647 5-Methyltetrahydrofolate + 0.127801 L-Methionine + 0.00309647 Chloride + DNA + 0.00309647 S-Adenosyl-L-methionine + 0.0160207 DTTP C10H13N2O14P3 + 0.010648 MNXM7305 + 0.219088 L-Glutamine + 0.010648 MNXM5129 + 0.010648 MNXM6440 + 0.00309647 NADP+ + 0.010648 MNXM6297 + 0.00309647 2-Demethylmenaquinone 8 + 0.00309647 Copper + 0.0792636 L-Histidine + 0.00309647 MNXM57 + 0.00309647 ACP + 0.0160207 DGTP C10H12N5O13P3 + 0.00309647 Protoheme C34H30FeN4O4 + 0.0160207 DCTP C9H12N3O13P3 + 0.200831 L-Aspartate + 0.135407 GTP C10H12N5O14P3 + 0.0250106 Core oligosaccharide lipid A + 0.00309647 Putrescine + 0.00309647 Potassium + 0.00309647 Zinc + 0.00309647 FAD -> BIOMASS + 40.0562 H+ + 0.0250106 MNXM5258 + 0.484601 Diphosphate + 0.00309647 Apoprotein + 40 ADP C10H12N5O10P2 + 0.00309647 5,6-Dimethylbenzimidazole + 0.00309647 Cobinamide + 39.9969 Phosphate in the cytosol. Biomass, encoded by unknown gene.
- BIOMASS -> in the cytosol. EX_Biomass_e, encoded by unknown gene.
- H+ + MNXM8675 + Undecaprenyl phosphate <-> MNXM5258 + Prenol-45n teichoic acid in the cytosol. MNXR28652, encoded by unknown gene and (1185660.4.peg.4401 or 1185660.4.peg.3488).
- MNXM5258 + Prenol-45n teichoic acid-glucose substituted <-> Undecaprenyl phosphate + H+ + MNXM8674 in the cytosol. MNXR28653, encoded by (1185660.4.peg.3488 or 1185660.4.peg.4401) and unknown gene.
- MNXM12741 + MNXM5258 <-> MNXM8673 + H+ + Undecaprenyl phosphate in the cytosol. MNXR28654, encoded by (1185660.4.peg.3488 or 1185660.4.peg.4401) and unknown gene.
- MNXM1136 + UDP C9H11N2O12P2 <-> Uridine 5''-diphospho-{beta}-4-deoxy-4-formamido-L-arabinose + Undecaprenyl phosphate in the cytosol. MNXR65498, encoded by 1185660.4.peg.706.
- Undecaprenyl-diphospho-N-acetylmuramoyl-(N-acetylglucosamine)-L-ala-D-glu-meso-2,6-diaminopimeloyl-D-ala-D-ala + MNXM5258 <-> MNXM7630 + Di trans poly cis Undecaprenyl diphosphate C55H89O7P2 + H+ in the cytosol. MNXR67415, encoded by 1185660.4.peg.3213 or 1185660.4.peg.2843.
- Di trans poly cis Undecaprenyl diphosphate C55H89O7P2 + H2O -> Phosphate + H+ + Undecaprenyl phosphate in the cytosol. MNXR55989, encoded by 1185660.4.peg.181.
- 8 Diphosphate + Di trans poly cis Undecaprenyl diphosphate C55H89O7P2 <-> 8 Isopentenyl diphosphate + Farnesyl diphosphate in the cytosol. MNXR55990, encoded by 1185660.4.peg.1659.
- Diphosphate + MNXM3403 <-> Farnesyl diphosphate in the cytosol. MNXR57329, encoded by 1185660.4.peg.2632.
- Isopentenyl diphosphate + All-trans-Heptaprenyl diphosphate -> MNXM53112 + Diphosphate in the cytosol. rxn12008 (EC 2.5.1.-), encoded by 1185660.4.peg.2670 or 1185660.4.peg.3117.
- H2O + MNXM8263 <-> L-Alanine + L-Glutamate in the cytosol. MNXR46338, encoded by (1185660.4.peg.3572 or 1185660.4.peg.1672) or 1185660.4.peg.3472 or 1185660.4.peg.3347 or 1185660.4.peg.231 or 1185660.4.peg.3858 or 1185660.4.peg.231.
- H2O + MNXM40494 <-> L-Aspartate + L-Alanine in the cytosol. MNXR63966, encoded by (1185660.4.peg.3572 or 1185660.4.peg.1672) or 1185660.4.peg.3472 or 1185660.4.peg.3347 or 1185660.4.peg.231 or 1185660.4.peg.3858 or 1185660.4.peg.231.
- H2O + MNXM40495 <-> L-Alanine + L-Glutamine in the cytosol. MNXR63967, encoded by (1185660.4.peg.3572 or 1185660.4.peg.1672) or 1185660.4.peg.3472 or 1185660.4.peg.3347 or 1185660.4.peg.231 or 1185660.4.peg.3858 or 1185660.4.peg.231.
- H2O + MNXM15783 <-> L-Alanine + Glycine in the cytosol. MNXR63968, encoded by (1185660.4.peg.1672 or 1185660.4.peg.3572) or 1185660.4.peg.3472 or 1185660.4.peg.3347 or 1185660.4.peg.231 or 1185660.4.peg.3858 or 1185660.4.peg.231.
- L-Histidine + L-Alanine <-> MNXM40496 + H2O in the cytosol. MNXR63969, encoded by (1185660.4.peg.1672 or 1185660.4.peg.3572) or 1185660.4.peg.3472 or 1185660.4.peg.3347 or 1185660.4.peg.231 or 1185660.4.peg.3858 or 1185660.4.peg.231.
- H2O + MNXM8868 + H+ <-> L-Alanine + L-Methionine in the cytosol. MNXR80876, encoded by (1185660.4.peg.1672 or 1185660.4.peg.3572) or 1185660.4.peg.3472 or 1185660.4.peg.3347 or 1185660.4.peg.231 or 1185660.4.peg.3858 or 1185660.4.peg.231.
- L-Alanine + L-Threonine <-> H2O + MNXM8264 in the cytosol. MNXR80879, encoded by (1185660.4.peg.3572 or 1185660.4.peg.1672) or 1185660.4.peg.3472 or 1185660.4.peg.3347 or 1185660.4.peg.231 or 1185660.4.peg.3858 or 1185660.4.peg.231.
- MNXM123 + S-Methyl-L-methionine <-> H+ + 2 L-Methionine in the cytosol. MNXR2930, encoded by 1185660.4.peg.1633.
- MNXM123 + 5-Methyltetrahydrofolate <-> 5,6,7,8-Tetrahydrofolate + L-Methionine in the cytosol. MNXR3495, encoded by 1185660.4.peg.1415 or 1185660.4.peg.1417.
- L-Methionine + Glycine <-> H2O + MNXM55287 in the cytosol. MNXR63965, encoded by (1185660.4.peg.3572 or 1185660.4.peg.1672) or 1185660.4.peg.3472 or 1185660.4.peg.3347 or 1185660.4.peg.231 or 1185660.4.peg.3858 or 1185660.4.peg.231.
- MNXM123 + 5mthglu <-> Tetrahydropteroyltri L glutamate C24H34N8O12 + L-Methionine in the cytosol. MNXR7613, encoded by 1185660.4.peg.339.
- S-Adenosyl-L-methionine + Tetrahydropteroyltri L glutamate C24H34N8O12 -> S-Adenosyl-L-homocysteine + 5mthglu + H+ in the cytosol. MNXR29256, encoded by 1185660.4.peg.339.
- S-Adenosyl-L-methionine + Uroporphyrinogen III <-> S-Adenosyl-L-homocysteine + MNXM2152 + H+ in the cytosol. MNXR5475, encoded by 1185660.4.peg.2204.
- S-Adenosyl-L-methionine + MNXM2152 <-> Dihydrosirohydrochlorin + S-Adenosyl-L-homocysteine in the cytosol. MNXR6043, encoded by 1185660.4.peg.2204.
- MNXM123 + Adenosine <-> H2O + S-Adenosyl-L-homocysteine in the cytosol. MNXR578, encoded by 1185660.4.peg.847 or 1185660.4.peg.1888.
- S-Adenosyl-L-methionine + MNXM1988 <-> S-Adenosyl-L-homocysteine + MNXM1920 + H+ in the cytosol. MNXR7721, encoded by 1185660.4.peg.1826.
- S-Adenosyl-L-homocysteine + H+ + Menaquinone 7 C46H64O2 -> S-Adenosyl-L-methionine + MNXM715 in the cytosol. MNXR81103, encoded by unknown gene.
- NADH + MNXM715 + H+ + CO2 + Diphosphate -> All-trans-Heptaprenyl diphosphate + 1,4-Dihydroxy-2-naphthoate + NAD+ in the cytosol. MNXR79883, encoded by unknown gene.
- MNXM123 + S-Adenosyl-L-methionine -> S-Adenosyl-L-homocysteine + H+ + L-Methionine in the cytosol. MNXR2929, encoded by 1185660.4.peg.1633.
- MNXM2055 + 3 5-Methylthioadenosine + 3 H+ <-> 3 S-Adenosyl-L-methionine in the cytosol. MNXR8221, encoded by 1185660.4.peg.3364 or 1185660.4.peg.3699.
- S-Adenosyl-L-methionine + MNXM5555 -> S-Adenosyl-L-homocysteine + Ubiquinone-8 in the cytosol. MNXR85363, encoded by unknown gene.
- H2O + 5,10-Methylenetetrahydrofolate + Glycine <-> L-Serine + 5,6,7,8-Tetrahydrofolate in the cytosol. GHMT, encoded by 1185660.4.peg.772.
- MNXM123 + L-Serine <-> H2O + MNXM7231 in the cytosol. MNXR14768, encoded by (1185660.4.peg.4405 or 1185660.4.peg.3491) or (1185660.4.peg.3491 or 1185660.4.peg.4405).
- Succinate + H+ + MNXM7231 <-> L-Cysteine + O-Succinyl-L-homoserine in the cytosol. MNXR15065, encoded by 1185660.4.peg.2760.
- L-Cysteine + Glycine <-> H2O + MNXM8666 in the cytosol. MNXR29604, encoded by (1185660.4.peg.1672 or 1185660.4.peg.3572) or 1185660.4.peg.3472 or 1185660.4.peg.3347 or 1185660.4.peg.231 or 1185660.4.peg.3858 or 1185660.4.peg.231.
- Acetate + MNXM7231 + H+ <-> L-Cysteine + O Acetyl L homoserine C6H11NO4 in the cytosol. MNXR79604, encoded by 1185660.4.peg.2760.
- H2O + MNXM7231 -> L-Cysteine + 2-Oxobutanoate + Ammonium in the cytosol. MNXR93698, encoded by 1185660.4.peg.3490 or 1185660.4.peg.4403.
- 2-Oxobutanoate + CO2 + NADH <-> D-erythro-3-Methylmalate + NAD+ in the cytosol. MNXR14719, encoded by 1185660.4.peg.3285.
- L-Serine + MNXM8379 -> MNXM11393 + 2 H+ + CMP C9H12N3O8P in the cytosol. MNXR28683, encoded by 1185660.4.peg.2356 or 1185660.4.peg.3482.
- MNXM11393 + 2 H+ <-> CO2 + MNXM7305 in the cytosol. MNXR28689, encoded by 1185660.4.peg.2635.
- MNXM1516 + H+ + CMP C9H12N3O8P <-> MNXM3424 + CDPethanolamine C11H19N4O11P2 in the cytosol. MNXR17268, encoded by 1185660.4.peg.819.
- MNXM1516 + H2O <-> MNXM3424 + H+ + Ethanolamine phosphate C2H7NO4P in the cytosol. MNXR17265, encoded by 1185660.4.peg.1053 or 1185660.4.peg.2892.
- MNXM3421 + H+ + CMP C9H12N3O8P <-> CDPethanolamine C11H19N4O11P2 + 1-alkyl 2-acylglycerol in the cytosol. MNXR85428, encoded by 1185660.4.peg.819.
- MNXM11392 + CMP C9H12N3O8P <-> Glycerol 3-phosphate + MNXM8379 in the cytosol. MNXR28716, encoded by 1185660.4.peg.496 or 1185660.4.peg.2313.
- Diphosphate + MNXM8379 <-> CTP C9H12N3O14P3 + MNXM6580 in the cytosol. MNXR80501, encoded by 1185660.4.peg.1658 or 1185660.4.peg.503.
- ATP C10H12N5O13P3 + MNXM7958 <-> MNXM6580 + ADP C10H12N5O10P2 in the cytosol. MNXR28710, encoded by 1185660.4.peg.885.
- CTP C9H12N3O14P3 + 3-Deoxy-D-manno-2-octulosonate -> CMP-3-deoxy-D-manno-octulosonate + Diphosphate in the cytosol. KDOCT, encoded by 1185660.4.peg.2317 or (1185660.4.peg.1658 or 1185660.4.peg.503).
- Diphosphate + MNXM3941 <-> CTP C9H12N3O14P3 + MNXM1491 + H+ in the cytosol. MNXR71295, encoded by 1185660.4.peg.1763.
- Diphosphate + MNXM8377 <-> CTP C9H12N3O14P3 + MNXM6573 in the cytosol. MNXR80502, encoded by 1185660.4.peg.503 or 1185660.4.peg.1658.
- ATP C10H12N5O13P3 + MNXM7956 <-> MNXM6573 + ADP C10H12N5O10P2 in the cytosol. MNXR28711, encoded by 1185660.4.peg.885.
- MNXM8382 + Diphosphate <-> CTP C9H12N3O14P3 + MNXM6583 in the cytosol. MNXR80503, encoded by 1185660.4.peg.1658 or 1185660.4.peg.503.
- MNXM7961 + ATP C10H12N5O13P3 <-> MNXM6583 + ADP C10H12N5O10P2 in the cytosol. MNXR28712, encoded by 1185660.4.peg.885.
- Diphosphate + MNXM8381 <-> CTP C9H12N3O14P3 + MNXM6582 in the cytosol. MNXR80504, encoded by 1185660.4.peg.1658 or 1185660.4.peg.503.
- MNXM7960 + ATP C10H12N5O13P3 <-> ADP C10H12N5O10P2 + MNXM6582 in the cytosol. MNXR28713, encoded by 1185660.4.peg.885.
- Diphosphate + MNXM8378 <-> CTP C9H12N3O14P3 + MNXM6574 in the cytosol. MNXR80505, encoded by 1185660.4.peg.503 or 1185660.4.peg.1658.
- MNXM7957 + ATP C10H12N5O13P3 <-> ADP C10H12N5O10P2 + MNXM6574 in the cytosol. MNXR28714, encoded by 1185660.4.peg.885.
- Diphosphate + MNXM8380 <-> CTP C9H12N3O14P3 + MNXM6581 in the cytosol. MNXR80506, encoded by 1185660.4.peg.1658 or 1185660.4.peg.503.
- MNXM7959 + ATP C10H12N5O13P3 <-> MNXM6581 + ADP C10H12N5O10P2 in the cytosol. MNXR28715, encoded by 1185660.4.peg.885.
- Glycerol 3-phosphate + Tetradecanoyl-CoA (n-C14:0CoA) -> 1-tetradecanoyl-sn-glycerol 3-phosphate + CoA in the cytosol. MNXR28660, encoded by 1185660.4.peg.4105.
- 1-tetradecanoyl-sn-glycerol 3-phosphate + Tetradecanoyl-CoA (n-C14:0CoA) -> 1,2-ditetradecanoyl-sn-glycerol 3-phosphate + CoA in the cytosol. MNXR94333, encoded by 1185660.4.peg.176 or 1185660.4.peg.487 or 1185660.4.peg.502.
- 1,2-ditetradecanoyl-sn-glycerol 3-phosphate + H+ + ADP C10H12N5O10P2 <-> ATP C10H12N5O13P3 + MNXM2902 in the cytosol. MNXR94180, encoded by 1185660.4.peg.885.
- Glycerol 3-phosphate + MNXM5741 -> MNXM9620 + CoA in the cytosol. MNXR28662, encoded by 1185660.4.peg.4105.
- MNXM5741 + MNXM9620 -> MNXM6580 + CoA + H+ in the cytosol. MNXR28671, encoded by 1185660.4.peg.487 or 1185660.4.peg.176 or 1185660.4.peg.502.
- Glycerol 3-phosphate + MNXM5742 -> MNXM9603 + CoA in the cytosol. MNXR28663, encoded by 1185660.4.peg.4105.
- MNXM5742 + MNXM9603 -> CoA + MNXM6573 + H+ in the cytosol. MNXR28672, encoded by 1185660.4.peg.487 or 1185660.4.peg.176 or 1185660.4.peg.502.
- Glycerol 3-phosphate + MNXM5743 -> MNXM9623 + CoA in the cytosol. MNXR28664, encoded by 1185660.4.peg.4105.
- MNXM9623 + MNXM5743 -> MNXM6583 + CoA + H+ in the cytosol. MNXR28673, encoded by 1185660.4.peg.502 or 1185660.4.peg.176 or 1185660.4.peg.487.
- MNXM5744 + Glycerol 3-phosphate -> CoA + MNXM9622 in the cytosol. MNXR28665, encoded by 1185660.4.peg.4105.
- MNXM5744 + MNXM9622 -> H+ + CoA + MNXM6582 in the cytosol. MNXR28674, encoded by 1185660.4.peg.502 or 1185660.4.peg.487 or 1185660.4.peg.176.
- MNXM5745 + Glycerol 3-phosphate -> CoA + MNXM9604 in the cytosol. MNXR28666, encoded by 1185660.4.peg.4105.
- MNXM5745 + MNXM9604 -> CoA + H+ + MNXM6574 in the cytosol. MNXR28675, encoded by 1185660.4.peg.502 or 1185660.4.peg.487 or 1185660.4.peg.176.
- Glycerol 3-phosphate + MNXM5746 -> MNXM9621 + CoA in the cytosol. MNXR28667, encoded by 1185660.4.peg.4105.
- MNXM9621 + MNXM5746 -> CoA + H+ + MNXM6581 in the cytosol. MNXR28676, encoded by 1185660.4.peg.502 or 1185660.4.peg.487 or 1185660.4.peg.176.
- MNXM11358 + CMP C9H12N3O8P <-> Glycerol 3-phosphate + MNXM8377 in the cytosol. MNXR28717, encoded by 1185660.4.peg.496 or 1185660.4.peg.2313.
- L-Serine + MNXM8377 -> 2 H+ + MNXM11359 + CMP C9H12N3O8P in the cytosol. MNXR28684, encoded by 1185660.4.peg.3482 or 1185660.4.peg.2356.
- MNXM11359 + 2 H+ <-> MNXM7294 + CO2 in the cytosol. MNXR28690, encoded by 1185660.4.peg.2635.
- CMP C9H12N3O8P + MNXM11398 <-> MNXM8382 + Glycerol 3-phosphate in the cytosol. MNXR28718, encoded by 1185660.4.peg.496 or 1185660.4.peg.2313.
- MNXM8382 + L-Serine -> 2 H+ + MNXM11399 + CMP C9H12N3O8P in the cytosol. MNXR28685, encoded by 1185660.4.peg.2356 or 1185660.4.peg.3482.
- 2 H+ + MNXM11399 <-> MNXM7308 + CO2 in the cytosol. MNXR28691, encoded by 1185660.4.peg.2635.
- MNXM11396 + CMP C9H12N3O8P <-> Glycerol 3-phosphate + MNXM8381 in the cytosol. MNXR28719, encoded by 1185660.4.peg.496 or 1185660.4.peg.2313.
- L-Serine + MNXM8381 -> MNXM11397 + 2 H+ + CMP C9H12N3O8P in the cytosol. MNXR28686, encoded by 1185660.4.peg.2356 or 1185660.4.peg.3482.
- MNXM11397 + 2 H+ <-> MNXM7307 + CO2 in the cytosol. MNXR28692, encoded by 1185660.4.peg.2635.
- MNXM11360 + CMP C9H12N3O8P <-> Glycerol 3-phosphate + MNXM8378 in the cytosol. MNXR28720, encoded by 1185660.4.peg.2313 or 1185660.4.peg.496.
- L-Serine + MNXM8378 -> MNXM11361 + 2 H+ + CMP C9H12N3O8P in the cytosol. MNXR28687, encoded by 1185660.4.peg.3482 or 1185660.4.peg.2356.
- 2 H+ + MNXM11361 <-> MNXM7295 + CO2 in the cytosol. MNXR28693, encoded by 1185660.4.peg.2635.
- MNXM11394 + CMP C9H12N3O8P <-> Glycerol 3-phosphate + MNXM8380 in the cytosol. MNXR28721, encoded by 1185660.4.peg.2313 or 1185660.4.peg.496.
- L-Serine + MNXM8380 -> MNXM11395 + 2 H+ + CMP C9H12N3O8P in the cytosol. MNXR28688, encoded by 1185660.4.peg.3482 or 1185660.4.peg.2356.
- MNXM11395 + 2 H+ <-> MNXM7306 + CO2 in the cytosol. MNXR28694, encoded by 1185660.4.peg.2635.
- MNXM91691 + CMP C9H12N3O8P <-> CDP-1,2-ditetradecanoylglycerol + Glycerol 3-phosphate in the cytosol. MNXR69693, encoded by 1185660.4.peg.2313 or 1185660.4.peg.496.
- CDP-1,2-ditetradecanoylglycerol + L-Serine -> MNXM92581 + 2 H+ + CMP C9H12N3O8P in the cytosol. MNXR69813, encoded by 1185660.4.peg.2356 or 1185660.4.peg.3482.
- CO2 + MNXM2859 <-> MNXM92581 + 2 H+ in the cytosol. MNXR69802, encoded by 1185660.4.peg.2635.
- MNXM91690 + CMP C9H12N3O8P <-> Glycerol 3-phosphate + CDP-1,2-ditetradec-7-enoylglycerol in the cytosol. MNXR69694, encoded by 1185660.4.peg.496 or 1185660.4.peg.2313.
- CDP-1,2-ditetradec-7-enoylglycerol + L-Serine -> MNXM92580 + 2 H+ + CMP C9H12N3O8P in the cytosol. MNXR69814, encoded by 1185660.4.peg.3482 or 1185660.4.peg.2356.
- CO2 + MNXM146608 <-> MNXM92580 + 2 H+ in the cytosol. MNXR94266, encoded by 1185660.4.peg.2635.
- cmp_nate + MNXM3907 <-> MNXM4462 + CMP C9H12N3O8P in the cytosol. MNXR8219, encoded by 1185660.4.peg.3117 or 1185660.4.peg.2670.
- cmp_nate + MNXM145618 <-> CMP C9H12N3O8P + 2 H+ + MNXM5051 in the cytosol. MNXR85248, encoded by 1185660.4.peg.3117 or 1185660.4.peg.2670.
- cmp_nate + MNXM1225 + H+ <-> MNXM44096 + CMP C9H12N3O8P in the cytosol. MNXR85267, encoded by 1185660.4.peg.3117 or 1185660.4.peg.2670.
- MNXM2348 + H2O + 2 H+ <-> MNXM44096 + N-Acetylneuraminate in the cytosol. MNXR85310, encoded by 1185660.4.peg.1308 or 1185660.4.peg.1420 or 1185660.4.peg.3662.
- H2O + MNXM145618 <-> MNXM269 + N-Acetylneuraminate + H+ in the cytosol. MNXR85082, encoded by 1185660.4.peg.3662 or 1185660.4.peg.1420 or 1185660.4.peg.1308.
- MNXM2004 + Beta D-Galactose <-> MNXM269 + H2O in the cytosol. MNXR79615, encoded by 1185660.4.peg.1531 or 1185660.4.peg.4091 or 1185660.4.peg.1532 or 1185660.4.peg.1812 or 1185660.4.peg.2807.
- H2O + MNXM147517 <-> N-Acetylneuraminate + MNXM545 in the cytosol. MNXR85159, encoded by 1185660.4.peg.1420 or 1185660.4.peg.1308 or 1185660.4.peg.3662.
- N-Acetylneuraminate + MNXM1225 <-> H2O + MNXM2140 in the cytosol. MNXR85268, encoded by 1185660.4.peg.1420 or 1185660.4.peg.1308 or 1185660.4.peg.3662.
- cmp_nate + MNXM2140 <-> CMP C9H12N3O8P + H+ + MNXM2348 in the cytosol. MNXR85270, encoded by 1185660.4.peg.3117 or 1185660.4.peg.2670.
- N-Acetylneuraminate + MNXM2348 <-> MNXM3909 + H2O in the cytosol. MNXR85308, encoded by 1185660.4.peg.1420 or 1185660.4.peg.1308 or 1185660.4.peg.3662.
- cmp_nate + MNXM5618 <-> MNXM3909 + H+ + CMP C9H12N3O8P in the cytosol. MNXR85306, encoded by 1185660.4.peg.2670 or 1185660.4.peg.3117.
- cmp_nate + MNXM7555 <-> MNXM44103 + H+ + CMP C9H12N3O8P in the cytosol. MNXR94061, encoded by 1185660.4.peg.2670 or 1185660.4.peg.3117.
- N-Acetylneuraminate + MNXM63441 <-> H2O + MNXM7555 in the cytosol. MNXR94063, encoded by 1185660.4.peg.1308 or 1185660.4.peg.1420 or 1185660.4.peg.3662.
- Glycerol 3-phosphate + MNXM65309 + H+ <-> 1-octadec-11-enoyl-sn-glycerol 3-phosphate + H2O in the cytosol. MNXR69337, encoded by 1185660.4.peg.477.
- H2O + 1,2-dioctadec-11-enoyl-sn-glycerol 3-phosphate <-> 1-octadec-11-enoyl-sn-glycerol 3-phosphate + MNXM65309 in the cytosol. MNXR69749, encoded by 1185660.4.peg.1329.
- MNXM6608 + H2O <-> Glycerophosphoglycerol + MNXM65309 in the cytosol. MNXR69346, encoded by 1185660.4.peg.477.
- H+ + Glycerol 3-phosphate + MNXM65309 <-> H2O + 2-octadec-11-enoyl-sn-glycerol 3-phosphate in the cytosol. MNXR69352, encoded by 1185660.4.peg.477.
- H2O + 1,2-dioctadec-11-enoyl-sn-glycerol 3-phosphate <-> MNXM65309 + 2-octadec-11-enoyl-sn-glycerol 3-phosphate in the cytosol. MNXR69727, encoded by 1185660.4.peg.1329.
- Phosphatidylglycerol (dioctadec-11-enoyl, n-C18:1) + H2O <-> MNXM6608 + MNXM65309 in the cytosol. MNXR69763, encoded by 1185660.4.peg.1329.
- MNXM114214 + H2O <-> MNXM65309 + Sn-Glycero-3-phosphoethanolamine in the cytosol. MNXR80383, encoded by 1185660.4.peg.477.
- MNXM114214 + MNXM65309 <-> H2O + Phosphatidylethanolamine (dioctadec-11-enoyl, n-C18:1) in the cytosol. MNXR80406, encoded by 1185660.4.peg.1329.
- MNXM146496 + MNXM65309 <-> Phosphatidylethanolamine (dioctadec-11-enoyl, n-C18:1) + H2O in the cytosol. MNXR94248, encoded by 1185660.4.peg.1329.
- H2O + MNXM146496 <-> MNXM65309 + Sn-Glycero-3-phosphoethanolamine in the cytosol. MNXR94220, encoded by 1185660.4.peg.477.
- H2O + MNXM146500 <-> Glycerophosphoglycerol + MNXM65309 in the cytosol. MNXR94227, encoded by 1185660.4.peg.477.
- MNXM146500 + MNXM65309 <-> H2O + Phosphatidylglycerol (dioctadec-11-enoyl, n-C18:1) in the cytosol. MNXR94255, encoded by 1185660.4.peg.1329.
- MNXM65309 + ATP C10H12N5O13P3 + CoA -> Octadecenoyl-CoA (n-C18:1CoA) + Diphosphate + AMP C10H12N5O7P in the cytosol. fatty-acid--CoA ligase (octadecenoate), encoded by 1185660.4.peg.3392 or 1185660.4.peg.1922.
- H2O + MNXM147673 <-> Dodecanoate (n-C12:0) + Glycerophosphoglycerol + H+ in the cytosol. MNXR94197, encoded by 1185660.4.peg.477.
- H2O + MNXM147670 <-> Dodecanoate (n-C12:0) + H+ + Sn-Glycero-3-phosphoethanolamine in the cytosol. MNXR94194, encoded by 1185660.4.peg.477.
- H2O + MNXM146494 <-> Dodecanoate (n-C12:0) + H+ + Sn-Glycero-3-phosphoethanolamine in the cytosol. MNXR94217, encoded by 1185660.4.peg.477.
- MNXM146498 + H2O <-> Glycerophosphoglycerol + Dodecanoate (n-C12:0) + H+ in the cytosol. MNXR94221, encoded by 1185660.4.peg.477.
- Dodecanoate (n-C12:0) + MNXM146494 + H+ <-> Phosphatidylethanolamine (didodecanoyl, n-C12:0) + H2O in the cytosol. MNXR94245, encoded by 1185660.4.peg.1329.
- Dodecanoate (n-C12:0) + MNXM147670 + H+ <-> Phosphatidylethanolamine (didodecanoyl, n-C12:0) + H2O in the cytosol. MNXR94256, encoded by 1185660.4.peg.1329.
- MNXM146498 + Dodecanoate (n-C12:0) + H+ <-> H2O + Phosphatidylglycerol (didodecanoyl, n-C12:0) in the cytosol. MNXR94249, encoded by 1185660.4.peg.1329.
- Dodecanoate (n-C12:0) + MNXM147673 + H+ <-> H2O + Phosphatidylglycerol (didodecanoyl, n-C12:0) in the cytosol. MNXR94260, encoded by 1185660.4.peg.1329.
- H2O + MNXM147678 <-> Glycerophosphoglycerol + H+ + Tetradecanoate (n-C14:0) in the cytosol. MNXR94198, encoded by 1185660.4.peg.477.
- MNXM147677 + H2O <-> Glycerophosphoglycerol + Tetradecenoate (n-C14:1) in the cytosol. MNXR94199, encoded by 1185660.4.peg.477.
- Glycerophosphoglycerol + Hexadecanoate (n-C16:0) + H+ <-> H2O + MNXM147675 in the cytosol. MNXR94200, encoded by 1185660.4.peg.477.
- Hexadecanoate (n-C16:0) + H+ + MNXM147675 <-> H2O + Phosphatidylglycerol (dihexadecanoyl, n-C16:0) in the cytosol. MNXR94263, encoded by 1185660.4.peg.1329.
- 2 Phosphatidylglycerol (dihexadecanoyl, n-C16:0) <-> MNXM6370 + Glycerol in the cytosol. MNXR80553, encoded by 1185660.4.peg.4257 or 1185660.4.peg.4173 or 1185660.4.peg.9 or 1185660.4.peg.3980.
- Glycerol + MNXM6440 <-> 2 Phosphatidylglycerol (dioctadecanoyl, n-C18:0) in the cytosol. MNXR80555, encoded by 1185660.4.peg.9 or 1185660.4.peg.3980 or 1185660.4.peg.4173 or 1185660.4.peg.4257.
- Octadecanoate (n-C18:0) + MNXM146501 + H+ <-> H2O + Phosphatidylglycerol (dioctadecanoyl, n-C18:0) in the cytosol. MNXR94254, encoded by 1185660.4.peg.1329.
- MNXM147676 + Octadecanoate (n-C18:0) + H+ <-> H2O + Phosphatidylglycerol (dioctadecanoyl, n-C18:0) in the cytosol. MNXR94265, encoded by 1185660.4.peg.1329.
- 2 MNXM5129 <-> MNXM6297 + Glycerol in the cytosol. MNXR80556, encoded by 1185660.4.peg.3980 or 1185660.4.peg.9 or 1185660.4.peg.4173 or 1185660.4.peg.4257.
- 2 MNXM5124 <-> MNXM6175 + Glycerol in the cytosol. MNXR80557, encoded by 1185660.4.peg.9 or 1185660.4.peg.3980 or 1185660.4.peg.4257 or 1185660.4.peg.4173.
- MNXM18772 + Glycerol <-> 2 MNXM5132 in the cytosol. MNXR80558, encoded by 1185660.4.peg.4173 or 1185660.4.peg.4257 or 1185660.4.peg.9 or 1185660.4.peg.3980.
- 2 MNXM5131 <-> MNXM6301 + Glycerol in the cytosol. MNXR80559, encoded by 1185660.4.peg.3980 or 1185660.4.peg.9 or 1185660.4.peg.4173 or 1185660.4.peg.4257.
- 2 MNXM5125 <-> MNXM6176 + Glycerol in the cytosol. MNXR80560, encoded by 1185660.4.peg.4257 or 1185660.4.peg.4173 or 1185660.4.peg.3980 or 1185660.4.peg.9.
- 2 MNXM5130 <-> MNXM6298 + Glycerol in the cytosol. MNXR80561, encoded by 1185660.4.peg.9 or 1185660.4.peg.3980 or 1185660.4.peg.4257 or 1185660.4.peg.4173.
- 2 MNXM145672 <-> Glycerol + MNXM6335 in the cytosol. MNXR94338, encoded by 1185660.4.peg.4257 or 1185660.4.peg.4173 or 1185660.4.peg.3980 or 1185660.4.peg.9.
- Hexadecanoate (n-C16:0) + MNXM146342 + H+ <-> H2O + Phosphatidylglycerol (dihexadecanoyl, n-C16:0) in the cytosol. MNXR94252, encoded by 1185660.4.peg.1329.
- H2O + MNXM147674 <-> Glycerophosphoglycerol + MNXM56352 in the cytosol. MNXR94201, encoded by 1185660.4.peg.477.
- ATP C10H12N5O13P3 + MNXM56352 + CoA + 3 H+ -> Hexadecenoyl-CoA (n-C16:1CoA) + Diphosphate + AMP C10H12N5O7P in the cytosol. MNXR80370, encoded by 1185660.4.peg.1922 or 1185660.4.peg.3392.
- MNXM56352 + Glycerol 3-phosphate + H+ <-> 1-hexadec-9-enoyl-sn-glycerol 3-phosphate + H2O in the cytosol. MNXR80380, encoded by 1185660.4.peg.477.
- 1,2-dihexadec-9-enoyl-sn-glycerol 3-phosphate + H2O <-> 1-hexadec-9-enoyl-sn-glycerol 3-phosphate + MNXM56352 in the cytosol. MNXR80403, encoded by 1185660.4.peg.1329.
- Glycerol 3-phosphate + MNXM56352 + H+ <-> 2-hexadec-9-enoyl-sn-glycerol 3-phosphate + H2O in the cytosol. MNXR80385, encoded by 1185660.4.peg.477.
- 1,2-dihexadec-9-enoyl-sn-glycerol 3-phosphate + H2O <-> 2-hexadec-9-enoyl-sn-glycerol 3-phosphate + MNXM56352 in the cytosol. MNXR80400, encoded by 1185660.4.peg.1329.
- MNXM147671 + H2O <-> MNXM56352 + Sn-Glycero-3-phosphoethanolamine in the cytosol. MNXR94196, encoded by 1185660.4.peg.477.
- H2O + MNXM146495 <-> MNXM56352 + Sn-Glycero-3-phosphoethanolamine in the cytosol. MNXR94219, encoded by 1185660.4.peg.477.
- H2O + MNXM146499 <-> Glycerophosphoglycerol + MNXM56352 in the cytosol. MNXR94225, encoded by 1185660.4.peg.477.
- MNXM56352 + MNXM146495 <-> H2O + Phosphatidylethanolamine (dihexadec-9enoyl, n-C16:1) in the cytosol. MNXR94247, encoded by 1185660.4.peg.1329.
- MNXM56352 + MNXM147671 <-> Phosphatidylethanolamine (dihexadec-9enoyl, n-C16:1) + H2O in the cytosol. MNXR94259, encoded by 1185660.4.peg.1329.
- MNXM146499 + MNXM56352 <-> H2O + Phosphatidylglycerol (dihexadec-9-enoyl, n-C16:1) in the cytosol. MNXR94253, encoded by 1185660.4.peg.1329.
- MNXM56352 + MNXM147674 <-> H2O + Phosphatidylglycerol (dihexadec-9-enoyl, n-C16:1) in the cytosol. MNXR94264, encoded by 1185660.4.peg.1329.
- MNXM147676 + H2O <-> Glycerophosphoglycerol + H+ + Octadecanoate (n-C18:0) in the cytosol. MNXR94202, encoded by 1185660.4.peg.477.
- H2O + MNXM146503 <-> Glycerophosphoglycerol + Tetradecanoate (n-C14:0) + H+ in the cytosol. MNXR94222, encoded by 1185660.4.peg.477.
- Glycerophosphoglycerol + Hexadecanoate (n-C16:0) + H+ <-> MNXM146342 + H2O in the cytosol. MNXR94224, encoded by 1185660.4.peg.477.
- H2O + MNXM146501 <-> Glycerophosphoglycerol + H+ + Octadecanoate (n-C18:0) in the cytosol. MNXR94226, encoded by 1185660.4.peg.477.
- MNXM114214 + 3 H+ + Octadecanoate (n-C18:0) <-> H2O + Phosphatidylethanolamine (dioctadecanoyl, n-C18:0) in the cytosol. MNXR80405, encoded by 1185660.4.peg.1329.
- Tetradecanoate (n-C14:0) + H+ + Sn-Glycero-3-phosphoethanolamine <-> H2O + MNXM6598 in the cytosol. MNXR3277, encoded by 1185660.4.peg.477.
- MNXM6598 + H+ + Tetradecanoate (n-C14:0) <-> H2O + MNXM2859 in the cytosol. MNXR4335, encoded by 1185660.4.peg.1329.
- MNXM3446 + H+ + Tetradecanoate (n-C14:0) <-> H2O + MNXM2859 in the cytosol. MNXR4313, encoded by 1185660.4.peg.1329.
- H+ + Tetradecanoate (n-C14:0) + Sn-Glycero-3-phosphoethanolamine <-> H2O + MNXM3446 in the cytosol. MNXR3312, encoded by 1185660.4.peg.477.
- MNXM145672 + H2O <-> Tetradecanoate (n-C14:0) + H+ + MNXM146503 in the cytosol. MNXR94250, encoded by 1185660.4.peg.1329.
- MNXM145672 + H2O <-> MNXM147678 + H+ + Tetradecanoate (n-C14:0) in the cytosol. MNXR94261, encoded by 1185660.4.peg.1329.
- Hexadecanoate (n-C16:0) + H+ + Sn-Glycero-3-phosphoethanolamine <-> H2O + MNXM6600 in the cytosol. MNXR3279, encoded by 1185660.4.peg.477.
- Hexadecanoate (n-C16:0) + MNXM6600 + H+ <-> H2O + Phosphatidylethanolamine (dihexadecanoyl, n-C16:0) in the cytosol. MNXR94258, encoded by 1185660.4.peg.1329.
- H2O + MNXM147672 <-> Tetradecenoate (n-C14:1) + Sn-Glycero-3-phosphoethanolamine in the cytosol. MNXR94195, encoded by 1185660.4.peg.477.
- Stearoyl-CoA (n-C18:0CoA) + Glycerol 3-phosphate -> CoA + 1-octadecanoyl-sn-glycerol 3-phosphate in the cytosol. MNXR92341, encoded by 1185660.4.peg.4105.
- Stearoyl-CoA (n-C18:0CoA) + 1-octadecanoyl-sn-glycerol 3-phosphate -> CoA + 1,2-dioctadecanoyl-sn-glycerol 3-phosphate in the cytosol. MNXR94334, encoded by 1185660.4.peg.502 or 1185660.4.peg.487 or 1185660.4.peg.176.
- MNXM146748 + ATP C10H12N5O13P3 <-> H+ + ADP C10H12N5O10P2 + 1,2-dioctadecanoyl-sn-glycerol 3-phosphate in the cytosol. MNXR94183, encoded by 1185660.4.peg.885.
- Glycine + MNXM1183 <-> Glycochenodeoxycholate + H2O in the cytosol. MNXR15510, encoded by 1185660.4.peg.1822 or 1185660.4.peg.2057 or 1185660.4.peg.3651.
- ATP C10H12N5O13P3 + Gamma-L-Glutamyl-L-cysteine + Glycine -> Phosphate + MNXM57 + H+ + ADP C10H12N5O10P2 in the cytosol. MNXR2832, encoded by 1185660.4.peg.2826.
- NADPH + H+ + Oxidized glutathione <-> 2 MNXM57 + NADP+ in the cytosol. MNXR2826, encoded by 1185660.4.peg.2659.
- MNXM57 + H2O <-> L-Glutamate + Cys Gly C5H10N2O3S in the cytosol. MNXR31648, encoded by 1185660.4.peg.302 or 1185660.4.peg.3279 or 1185660.4.peg.2166.
- L-Glutamate + 3-(Imidazol-4-yl)-2-oxopropyl phosphate <-> L-Histidinol phosphate + 2-Oxoglutarate in the cytosol. AOOA, encoded by unknown gene and 1185660.4.peg.1874.
- 2-Hydroxy-3-(4-hydroxyphenyl)propenoate + L-Glutamate <-> 2-Oxoglutarate + L-Tyrosine in the cytosol. MNXR32524, encoded by (1185660.4.peg.3324 or 1185660.4.peg.655) or (1185660.4.peg.1874 and unknown gene).
- 2-Oxoglutarate + 4-Hydroxy-L-glutamate <-> L-Glutamate + 4 Hydroxy 2 oxoglutarate C5H4O6 in the cytosol. MNXR33771, encoded by 1185660.4.peg.3324 or 1185660.4.peg.655.
- L-Glutamate + ATP C10H12N5O13P3 <-> MNXM4027 + ADP C10H12N5O10P2 in the cytosol. MNXR33807, encoded by 1185660.4.peg.3372.
- L-Glutamate + Glycine <-> H2O + MNXM55454 in the cytosol. MNXR63973, encoded by (1185660.4.peg.3572 or 1185660.4.peg.1672) or 1185660.4.peg.3472 or 1185660.4.peg.3347 or 1185660.4.peg.231 or 1185660.4.peg.3858 or 1185660.4.peg.231.
- MNXM1014 + L-Glutamate <-> MNXM11629 + H2O in the cytosol. MNXR74185, encoded by 1185660.4.peg.3279 or 1185660.4.peg.302 or 1185660.4.peg.2166.
- L-Glutamate + MNXM114147 <-> 2-Oxoglutarate + L-Isoleucine in the cytosol. MNXR79548, encoded by 1185660.4.peg.953.
- 2-Oxoglutarate + Thiamine diphosphate + H+ -> CO2 + MNXM3480 in the cytosol. MNXR70375, encoded by 1185660.4.peg.1389.
- MNXM3480 + Lipoamide C8H15NOS2 <-> Thiamine diphosphate + S Succinyldihydrolipoamide C12H20NO4S2 in the cytosol. MNXR79613, encoded by 1185660.4.peg.1389.
- 2-Methyl-1-hydroxypropyl-ThPP + Lipoamide C8H15NOS2 <-> Thiamine diphosphate + MNXM5034 + H+ in the cytosol. MNXR80306, encoded by 1185660.4.peg.414 and 1185660.4.peg.415.
- Dihydrolipoamide C8H17NOS2 + Isobutyryl-CoA <-> MNXM5034 + CoA + 2 H+ in the cytosol. MNXR79575, encoded by 1185660.4.peg.412.
- Thiamine diphosphate + MNXM114147 + H+ -> CO2 + 2-Methyl-1-hydroxybutyl-ThPP in the cytosol. MNXR80308, encoded by 1185660.4.peg.415 and 1185660.4.peg.414.
- Lipoamide C8H15NOS2 + 2-Methyl-1-hydroxybutyl-ThPP <-> Thiamine diphosphate + H+ + MNXM5588 in the cytosol. MNXR80309, encoded by 1185660.4.peg.415 and 1185660.4.peg.414.
- 2-Methylbutanoyl-CoA + Dihydrolipoamide C8H17NOS2 <-> CoA + H+ + MNXM5588 in the cytosol. MNXR80058, encoded by 1185660.4.peg.412.
- MNXM114147 + H+ + NADH + Ammonium <-> H2O + L-Isoleucine + NAD+ in the cytosol. MNXR93748, encoded by 1185660.4.peg.1583.
- L-Glutamate + MNXM1014 + H+ -> MNXM8633 + H2O + CO2 in the cytosol. MNXR79647, encoded by 1185660.4.peg.2166 or 1185660.4.peg.302 or 1185660.4.peg.3279.
- Glycine + L-Tyrosine <-> H2O + MNXM8671 in the cytosol. MNXR29607, encoded by (1185660.4.peg.1672 or 1185660.4.peg.3572) or 1185660.4.peg.3472 or 1185660.4.peg.3347 or 1185660.4.peg.231 or 1185660.4.peg.3858 or 1185660.4.peg.231.
- (R)-S-Lactoylglutathione <-> MNXM57 + Methylglyoxal in the cytosol. MNXR3231, encoded by 1185660.4.peg.3703.
- Hydrogen sulfide + 2 H+ + hso3 + Oxidized glutathione <-> 2 MNXM57 + Thiosulfate in the cytosol. MNXR84885, encoded by 1185660.4.peg.162.
- hso3 + H+ + Mercaptopyruvate <-> Pyruvate + Thiosulfate in the cytosol. MNXR70329, encoded by 1185660.4.peg.1115.
- hso3 + Pyruvate + H+ <-> MNXM4995 in the cytosol. MNXR72719, encoded by 1185660.4.peg.3703.
- L-Lysine + Pyruvate + H+ + NADPH <-> H2O + NADP+ + MNXM3966 in the cytosol. MNXR7297, encoded by 1185660.4.peg.3138.
- Pyruvate + H+ + Beta-Alanine + NADH <-> MNXM3765 + H2O + NAD+ in the cytosol. MNXR8404, encoded by 1185660.4.peg.892.
- Pyruvate + (S)-Methylmalonyl-CoA <-> Oxaloacetate + Propanoyl-CoA in the cytosol. MNXR84576, encoded by 1185660.4.peg.3128.
- MNXM1509 <-> Oxaloacetate + Acetyl-CoA in the cytosol. MNXR7118, encoded by 1185660.4.peg.4543.
- CoA + MNXM4520 <-> Acetyl-CoA + Chloramphenicol in the cytosol. MNXR7792, encoded by 1185660.4.peg.1988 or 1185660.4.peg.2761 or 1185660.4.peg.2762.
- Phosphoenolpyruvate + CO2 + IDP C10H11N4O11P2 <-> Oxaloacetate + ITP C10H11N4O14P3 in the cytosol. MNXR71850, encoded by 1185660.4.peg.3790.